# Cell cycle organisation > mitosis and meiosis > chromosome segregation > kinetochore proteins > center kinetochore protein (Mis12)

Organism: Cardamine hirsuta
Source: MapMan bin assignment (PLAZA 5.0)

Genes assigned to this bin (1):
- CARHR217490

Identifier: 13.3.2.3.3
Parent bin: Cell cycle organisation > mitosis and meiosis > chromosome segregation > kinetochore proteins
